One subsystem of EMBL GEMs Streptomyces hokutonensis R1 NS 10, a genome-scale metabolic model of Streptomyces hokutonensis R1 NS 10: 116 reactions and 84 genes.
The model file names no subsystems; reactions are grouped by the subsystem or pathway that their identifiers have in BiGG, VMH, KEGG or MetaCyc, so a group may be only a fragment of its pathway.

reaction | equation | compartment | EC | gene rule | PMID
2',3'-cyclic-nucleotide phosphodiesterase (UMP) (periplasm) | 2',3'-Cyclic UMP + H2O -> 3'-UMP + H+ | periplasm | 3.1.4.16 | WP_019067666.1 | -
3'-nucleotidase (UMP) (periplasm) | 3'-UMP + H2O -> Phosphate + Uridine | periplasm | 3.1.3.6 | WP_019067666.1 | -
2',3'-cyclic-nucleotide phosphodiesterase (CMP) (periplasm) | 2',3'-Cyclic CMP + H2O -> 3'-cmp + H+ | periplasm | 3.1.4.16 | WP_019067666.1 | -
3'-nucleotidase (CMP) (periplasm) | 3'-cmp + H2O -> Cytidine + Phosphate | periplasm | 3.1.3.6 | WP_019067666.1 | -
2',3'-cyclic-nucleotide phosphodiesterase (AMP) (periplasm) | 2',3'-Cyclic AMP + H2O -> 3'-AMP + H+ | periplasm | 3.1.4.16 | WP_019067666.1 | -
3'-nucleotidase (AMP) (periplasm) | 3'-AMP + H2O -> Adenosine + Phosphate | periplasm | 3.1.3.6 | WP_019067666.1 | -
2',3'-cyclic-nucleotide phosphodiesterase (GMP) (periplasm) | 2',3'-Cyclic GMP + H2O -> 3'-GMP + H+ | periplasm | 3.1.4.16 | WP_019067666.1 | -
3'-nucleotidase (GMP) (periplasm) | 3'-GMP + H2O -> Guanosine + Phosphate | periplasm | 3.1.3.6 | WP_019067666.1 | -
Adenylate kinase | AMP + ATP <-> 2 ADP | cytosol | 2.7.4.3 | WP_026179094.1 | -
Adentylate kinase (GTP) | AMP + GTP <-> ADP + GDP | cytosol | 2.7.4.4 | WP_026179094.1 | -
Adenylate cyclase | ATP -> CAMP + Diphosphate | cytosol | 4.6.1.1 | WP_019072861.1 or WP_078532895.1 | -
3',5'-cyclic-nucleotide phosphodiesterase | CAMP + H2O -> AMP + H+ | cytosol | 3.1.4.53 | WP_019072484.1 or WP_019073207.1 | -
ATP amine hydrolysis (spontaneous) | ATP + H+ + H2O -> ITP + Ammonium | cytosol | 3.5.4.18 | none (spontaneous) | -
Adentylate kinase (ITP) | AMP + ITP <-> ADP + IDP | cytosol | - | WP_026179094.1 | -
Nucleoside-triphosphatase (ITP) | H2O + ITP -> H+ + IDP + Phosphate | cytosol | 3.6.1.5 | WP_019071591.1 or WP_019072144.1 | -
Nucleoside triphosphate pyrophosphorylase (itp) | H2O + ITP -> H+ + IMP + Diphosphate | cytosol | 3.6.1.8 | WP_019065905.1 or WP_019066676.1 | -
Cytosine deaminase | Cytosine + H+ + H2O -> Ammonium + Uracil | cytosol | 3.5.4.1 | WP_019072326.1 or WP_019075714.1 or WP_086022054.1 | -
Pyrimidine-nucleoside phosphorylase (uracil) | Phosphate + Uridine <-> Alpha-D-Ribose 1-phosphate + Uracil | cytosol | 2.4.2.3 | WP_019066080.1 | -
Purine-nucleoside phosphorylase (Adenosine) | Adenosine + Phosphate <-> Adenine + Alpha-D-Ribose 1-phosphate | cytosol | 2.4.2.1 | WP_019066946.1 | -
Adenine deaminase | Adenine + H+ + H2O -> Hypoxanthine + Ammonium | cytosol | 3.5.4.2 | WP_019072316.1 | -
Hypoxanthine dehydrogenase | H2O + Hypoxanthine + NAD+ -> H+ + NADH + Xanthine | cytosol | 1.17.1.4 | WP_019071120.1 or WP_026178574.1 or (WP_019074736.1 and WP_019075748.1 and WP_019075749.1) | -
Purine-nucleoside phosphorylase (Xanthosine) | Phosphate + Xanthosine <-> Alpha-D-Ribose 1-phosphate + Xanthine | cytosol | 2.4.2.1 | WP_019066946.1 | -
Purine-nucleoside phosphorylase (Guanosine) | Guanosine + Phosphate <-> Guanine + Alpha-D-Ribose 1-phosphate | cytosol | 2.4.2.15 | WP_019066946.1 | -
Guanine deaminase | Guanine + H+ + H2O -> Ammonium + Xanthine | cytosol | 3.5.4.3 | WP_043259523.1 | -
Xanthine dehydrogenase | H2O + NAD+ + Xanthine -> H+ + NADH + Urate | cytosol | 1.17.1.4 | WP_019068413.1 or WP_019071120.1 or WP_026178574.1 or (WP_019074736.1 and WP_019075748.1 and WP_019075749.1) | -
Xanthine phosphoribosyltransferase | 5-Phospho-alpha-D-ribose 1-diphosphate + Xanthine -> Diphosphate + Xanthosine 5'-phosphate | cytosol | 2.4.2.8 | WP_019070416.1 | -
5'-nucleotidase (XMP) | H2O + Xanthosine 5'-phosphate -> Phosphate + Xanthosine | cytosol | 3.1.3.5 | WP_019067666.1 | -
Xanthosine hydrolase | H2O + Xanthosine -> D-Ribose + Xanthine | cytosol | 3.2.2.1 | WP_019075052.1 | -
Guanine phosphoribosyltransferase | Guanine + 5-Phospho-alpha-D-ribose 1-diphosphate -> GMP + Diphosphate | cytosol | 2.4.2.8 | WP_019070220.1 or WP_019070416.1 | -
Guanylate kinase (GMP:ATP) | ATP + GMP <-> ADP + GDP | cytosol | 2.7.4.8 | WP_019066404.1 or WP_019067007.1 | -
5'-nucleotidase (GMP) | GMP + H2O -> Guanosine + Phosphate | cytosol | 3.1.3.5 | WP_019067666.1 | -
Purine-nucleoside phosphorylase (Deoxyguanosine) | Deoxyguanosine + Phosphate <-> 2-Deoxy-D-ribose 1-phosphate + Guanine | cytosol | 2.4.2.4 | WP_019066946.1 | -
Purine-nucleoside phosphorylase (Deoxyadenosine) | Deoxyadenosine + Phosphate <-> 2-Deoxy-D-ribose 1-phosphate + Adenine | cytosol | 2.4.2.1 | WP_019066946.1 | -
Purine-nucleoside phosphorylase (Deoxyinosine) | Deoxyinosine + Phosphate <-> 2-Deoxy-D-ribose 1-phosphate + Hypoxanthine | cytosol | 2.4.2.4 | WP_019066946.1 | -
Thymidine phosphorylase | Phosphate + Thymidine <-> 2-Deoxy-D-ribose 1-phosphate + Thymine | cytosol | 2.4.2.4 | WP_019066920.1 | -
Hypoxanthine phosphoribosyltransferase (Hypoxanthine) | Hypoxanthine + 5-Phospho-alpha-D-ribose 1-diphosphate -> IMP + Diphosphate | cytosol | 2.4.2.8 | WP_019070220.1 or WP_019070416.1 | -
Purine-nucleoside phosphorylase (Inosine) | Inosine + Phosphate <-> Hypoxanthine + Alpha-D-Ribose 1-phosphate | cytosol | 2.4.2.15 | WP_019066946.1 | -
Adenine phosphoribosyltransferase | Adenine + 5-Phospho-alpha-D-ribose 1-diphosphate -> AMP + Diphosphate | cytosol | 2.4.2.8 | WP_019066369.1 | -
Pyrimidine oxygenase | H+ + NADH + O2 + Uracil -> NAD+ + Ureidoacrylate peracid | cytosol | - | (WP_019073963.1 and WP_019075888.1) or (WP_019074026.1 and WP_019074177.1) or (WP_019074177.1 and WP_019075888.1) or (WP_019074177.1 and WP_026178335.1) | -
Peroxyureidoacrylate hydrolase | H2O + Ureidoacrylate peracid -> Carbamate + H+ + Peroxyaminoacrylate | cytosol | 3.5.1.110 | WP_019065553.1 | -
Carbamate deaminase | Carbamate + 2 H+ -> CO2 + Ammonium | cytosol | 4.2.1.104 | none (spontaneous) | -
Peroxyaminoacrylate reductase | NADH + Peroxyaminoacrylate -> 3-Aminoacrylate + H2O + NAD+ | cytosol | - | WP_019071303.1 | -
3-aminoacrylate hydrolase | 3-Aminoacrylate + H+ + H2O -> Malonate semialdehyde + Ammonium | cytosol | 3.5.1.- | WP_019066571.1 | -
Uracil phosphoribosyltransferase | 5-Phospho-alpha-D-ribose 1-diphosphate + Uracil -> Diphosphate + UMP | cytosol | 2.4.2.9 | WP_019066396.1 or WP_019073299.1 | -
5'-nucleotidase (UMP) | H2O + UMP -> Phosphate + Uridine | cytosol | 3.1.3.5 | WP_019067666.1 or WP_019069430.1 or WP_043259488.1 | -
Uridine kinase  ATPUridine | ATP + Uridine -> ADP + H+ + UMP | cytosol | 2.7.1.48 | WP_019066938.1 or WP_019067873.1 | -
UMP kinase | ATP + UMP <-> ADP + UDP | cytosol | 2.7.4.4 | WP_019068781.1 or WP_019074914.1 | -
Uridine kinase (GTP:Uridine) | GTP + Uridine -> GDP + H+ + UMP | cytosol | 2.7.1.48 | WP_019066938.1 or WP_019067873.1 | -
Cytidylate kinase (CMP) | ATP + CMP <-> ADP + CDP | cytosol | 2.7.4.25 | WP_019074914.1 | -
Nucleoside-diphosphate kinase (ATP:CDP) | ATP + CDP <-> ADP + CTP | cytosol | 2.7.4.6 | WP_019065567.1 | -
Nucleoside-triphosphatase (CTP) | CTP + H2O -> CDP + H+ + Phosphate | cytosol | 3.6.1.5 | WP_019071591.1 or WP_019072144.1 | -
Ribonucleoside-diphosphate reductase (CDP) | CDP + Reduced thioredoxin -> DCDP + H2O + Oxidized thioredoxin | cytosol | 1.17.4.1 | WP_019068403.1 or WP_019072900.1 or WP_026179229.1 or (WP_019072161.1 and WP_019072162.1) | -
Cytidylate kinase (dCMP) | ATP + DCMP <-> ADP + DCDP | cytosol | 2.7.4.25 | WP_019074914.1 | -
Nucleoside-diphosphate kinase (ATP:dCDP) | ATP + DCDP <-> ADP + DCTP | cytosol | 2.7.4.6 | WP_019065567.1 | -
DCTP deaminase | DCTP + H+ + H2O -> DUTP + Ammonium | cytosol | 3.5.4.13 | WP_019055444.1 | -
DUTP diphosphatase | DUTP + H2O -> DUMP + H+ + Diphosphate | cytosol | 3.6.1.23 | WP_019072962.1 or WP_019073213.1 | -
5'-nucleotidase (dUMP) | DUMP + H2O -> Deoxyuridine + Phosphate | cytosol | 3.1.3.89 | WP_019067666.1 or WP_019069430.1 or WP_043259488.1 | -
Deoxyuridine kinase (ATP:Deoxyuridine) | ATP + Deoxyuridine -> ADP + DUMP + H+ | cytosol | 2.7.1.21 | WP_019072947.1 | -
Thymidylate synthase | DUMP + 5,10-Methylenetetrahydrofolate -> 7,8-Dihydrofolate + DTMP | cytosol | 2.1.1.45 | WP_019067369.1 or WP_019070776.1 | -
DTMP kinase | ATP + DTMP <-> ADP + DTDP | cytosol | 2.7.4.9 | WP_019070268.1 | -
Nucleoside-diphosphate kinase (ATP:dTDP) | ATP + DTDP <-> ADP + DTTP | cytosol | 2.7.4.6 | WP_019065567.1 | -
Nucleoside triphosphate pyrophosphorylase (dttp) | DTTP + H2O -> DTMP + H+ + Diphosphate | cytosol | 3.6.1.19 | WP_019066676.1 or WP_019073213.1 | -
5'-nucleotidase (dTMP) | DTMP + H2O -> Phosphate + Thymidine | cytosol | 3.1.3.89 | WP_019067666.1 or WP_019069430.1 or WP_043259488.1 | -
Thymidine kinase (ATP:thymidine) | ATP + Thymidine -> ADP + DTMP + H+ | cytosol | 2.7.1.21 | WP_019072947.1 | -
Nucleoside-diphosphate kinase (ATP:dUDP) | ATP + DUDP <-> ADP + DUTP | cytosol | 2.7.4.6 | WP_019065567.1 | -
Nucleoside triphosphate pyrophosphorylase (dctp) | DCTP + H2O -> DCMP + H+ + Diphosphate | cytosol | 3.6.1.65 | WP_019066324.1 or WP_019066676.1 or WP_019073213.1 or WP_043259892.1 | -
5'-nucleotidase (dCMP) | DCMP + H2O -> Deoxycytidine + Phosphate | cytosol | 3.1.3.89 | WP_019067666.1 | -
Deoxycytidine deaminase | Deoxycytidine + H+ + H2O -> Deoxyuridine + Ammonium | cytosol | 3.5.4.5 | WP_026178993.1 | -
Nucleoside triphosphate pyrophosphorylase (ctp) | CTP + H2O -> CMP + H+ + Diphosphate | cytosol | 3.6.1.8 | WP_019066324.1 or WP_019066676.1 or WP_043259892.1 | -
Diguanylate cyclase | 2 GTP -> 2 Diphosphate + Cyclic diguanosine monophosphate | cytosol | - | WP_019068340.1 or WP_019068467.1 or WP_019068468.1 or WP_019069174.1 or WP_019072248.1 or WP_019072468.1 or WP_019072597.1 or WP_019072858.1 or WP_019074401.1 or WP_043259224.1 | -
GTP diphosphohydrolase | GTP + 2 H2O -> GMP + 2 H+ + 2 Phosphate | cytosol | 3.6.1.5 | WP_019066370.1 | -
GTP amine hydrolysis (spontaneous) | GTP + H+ + H2O -> Ammonium + XTP | cytosol | - | none (spontaneous) | -
Nucleoside triphosphate pyrophosphorylase (xtp) | H2O + XTP -> H+ + Diphosphate + Xanthosine 5'-phosphate | cytosol | 3.6.1.66 | WP_019065905.1 | -
Guanylate cyclase | GTP -> 3',5'-Cyclic GMP + Diphosphate | cytosol | 4.6.1.2 | WP_078532895.1 | -
3',5'-cyclic-nucleotide phosphodiesterase | 3',5'-Cyclic GMP + H2O -> GMP + H+ | cytosol | 3.1.4.35 | WP_019072484.1 | -
Linear diguanylate phosphodiesterase | H2O + 5-Phosphoguanylyl(3->5)guanosine -> 2 GMP + H+ | cytosol | - | - | -
Nucleoside-diphosphate kinase (ATP:GDP) | ATP + GDP <-> ADP + GTP | cytosol | 2.7.4.6 | WP_019065567.1 | -
Nucleoside-diphosphate kinase (ATP:UDP) | ATP + UDP <-> ADP + UTP | cytosol | 2.7.4.6 | WP_019065567.1 | -
Nucleoside triphosphate pyrophosphorylase (utp) | H2O + UTP -> H+ + Diphosphate + UMP | cytosol | 3.6.1.8 | WP_019066676.1 | -
Nicotinate-nucleotide adenylyltransferase | ATP + H+ + Nicotinate D-ribonucleotide <-> Deamino-NAD+ + Diphosphate | cytosol | 2.7.7.18 | WP_078532287.1 | -
5'-nucleotidase (XMP) | H2O + Xanthosine 5'-phosphate -> Phosphate + Xanthosine | periplasm | 3.1.3.5 | WP_019073714.1 | -
5'-nucleotidase (IMP) | H2O + IMP -> Inosine + Phosphate | periplasm | 3.1.3.5 | WP_019073714.1 | -
5'-nucleotidase (UMP) | H2O + UMP -> Phosphate + Uridine | periplasm | 3.1.3.5 | WP_019073714.1 | -
5'-nucleotidase (dCMP) | DCMP + H2O -> Deoxycytidine + Phosphate | periplasm | 3.1.3.89 | WP_019073714.1 | -
5'-nucleotidase (CMP) | CMP + H2O -> Cytidine + Phosphate | cytosol | 3.1.3.91 | WP_019067666.1 | -
Cytidine deaminase | Cytidine + H+ + H2O -> Ammonium + Uridine | cytosol | 3.5.4.5 | WP_019066919.1 or WP_026178993.1 | -
ATP:cytidine 5'-phosphotransferase | ATP + Cytidine -> ADP + CMP + H+ | cytosol | 2.7.1.48 | WP_019067873.1 | -
Cytidine kinase (GTP) | Cytidine + GTP -> CMP + GDP + H+ | cytosol | 2.7.1.48 | WP_019066938.1 or WP_019067873.1 | -
5'-nucleotidase (CMP) | CMP + H2O -> Cytidine + Phosphate | periplasm | 3.1.3.91 | WP_019073714.1 | -
5'-nucleotidase (dTMP) | DTMP + H2O -> Phosphate + Thymidine | periplasm | 3.1.3.89 | WP_019073714.1 | -
5'-nucleotidase (dAMP) | DAMP + H2O -> Deoxyadenosine + Phosphate | periplasm | 3.1.3.89 | WP_019073714.1 | -
5'-nucleotidase (AMP) | AMP + H2O -> Adenosine + Phosphate | cytosol | 3.1.3.5 | WP_019067666.1 | -
Adenosine deaminase | Adenosine + H+ + H2O -> Inosine + Ammonium | cytosol | 3.5.4.4 | WP_019066928.1 or WP_019072316.1 or WP_019074090.1 or WP_019076019.1 | -
Inosine hydrolase | H2O + Inosine -> Hypoxanthine + D-Ribose | cytosol | 3.2.2.8 | WP_019075052.1 | -
Adenosine kinase | Adenosine + ATP -> ADP + AMP + H+ | cytosol | 2.7.1.74 | WP_019075807.1 or WP_026179094.1 | -
5'-nucleotidase (AMP) | AMP + H2O -> Adenosine + Phosphate | periplasm | 3.1.3.5 | WP_019073714.1 | -
5'-nucleotidase (dGMP) | DGMP + H2O -> Deoxyguanosine + Phosphate | periplasm | 3.1.3.89 | WP_019073714.1 | -
5'-nucleotidase (GMP) | GMP + H2O -> Guanosine + Phosphate | periplasm | 3.1.3.5 | WP_019073714.1 | -
Nucleoside-triphosphatase (GTP) | GTP + H2O -> GDP + H+ + Phosphate | cytosol | 3.6.5.6 | WP_019071591.1 or WP_019072144.1 | -
Nucleoside triphosphate pyrophosphorylase (gtp) | GTP + H2O -> GMP + H+ + Diphosphate | cytosol | 3.6.1.8 | WP_019066676.1 or WP_019070747.1 or WP_026179526.1 | -
Nucleoside triphosphate pyrophosphorylase (atp) | ATP + H2O -> AMP + H+ + Diphosphate | cytosol | 3.6.1.8 | WP_019066676.1 | -
Nucleoside triphosphate tripolyhydrolase | GTP + H2O -> Guanosine + Inorganic triphosphate | cytosol | - | WP_026178277.1 | -
Ribonucleoside-diphosphate reductase (ADP) | ADP + Reduced thioredoxin -> DADP + H2O + Oxidized thioredoxin | cytosol | 1.17.4.1 | WP_019068403.1 or WP_019072900.1 or WP_026179229.1 or (WP_019072161.1 and WP_019072162.1) | -
Deoxyadenylate kinase | ATP + DAMP <-> ADP + DADP | cytosol | 2.7.4.3 | WP_019073369.1 or WP_026179094.1 | -
Nucleoside-diphosphate kinase (ATP:dADP) | ATP + DADP <-> ADP + DATP | cytosol | 2.7.4.6 | WP_019065567.1 | -
Nucleoside triphosphate pyrophosphorylase (datp) | DATP + H2O -> DAMP + H+ + Diphosphate | cytosol | 3.6.1.19 | WP_019066676.1 | -
5'-nucleotidase (dAMP) | DAMP + H2O -> Deoxyadenosine + Phosphate | cytosol | 3.1.3.89 | WP_019067666.1 | -
Deoxyadenosine deaminase | Deoxyadenosine + H+ + H2O -> Deoxyinosine + Ammonium | cytosol | 3.5.4.4 | WP_019072316.1 or WP_019074090.1 or WP_019076019.1 | -
Ribonucleoside-diphosphate reductase (GDP) | GDP + Reduced thioredoxin -> DGDP + H2O + Oxidized thioredoxin | cytosol | 1.17.4.1 | WP_019068403.1 or WP_019072900.1 or WP_026179229.1 or (WP_019072161.1 and WP_019072162.1) | -
Deoxyguanylate kinase (dGMP:ATP) | ATP + DGMP <-> ADP + DGDP | cytosol | 2.7.4.8 | WP_019066404.1 or WP_019067007.1 | -
Nucleoside-diphosphate kinase (ATP:dGDP) | ATP + DGDP <-> ADP + DGTP | cytosol | 2.7.4.6 | WP_019065567.1 | -
Nucleoside triphosphate pyrophosphorylase (dgtp) | DGTP + H2O -> DGMP + H+ + Diphosphate | cytosol | 3.6.1.19 | WP_019066676.1 or WP_019070747.1 or WP_026179526.1 | -
5'-nucleotidase (dGMP) | DGMP + H2O -> Deoxyguanosine + Phosphate | cytosol | 3.1.3.89 | WP_019067666.1 | -
Nucleoside triphosphate tripolyhydrolase | DGTP + H2O -> Deoxyguanosine + Inorganic triphosphate | cytosol | 3.1.5.1 | WP_026178277.1 | -
Ribonucleoside-diphosphate reductase (UDP) | Reduced thioredoxin + UDP -> DUDP + H2O + Oxidized thioredoxin | cytosol | 1.17.4.1 | WP_019068403.1 or WP_019072900.1 or WP_026179229.1 or (WP_019072161.1 and WP_019072162.1) | -
Ribonucleoside-triphosphate reductase (ATP) (flavodoxin) | ATP + Flavodoxin (reduced) - obsolete -> DATP + H2O + Flavodoxin (oxidized) - obsolete | cytosol | - | - | -

Subsystem: Nucleotide Salvage Pathway